Homologous recombination - Candidatus Phytoplasma asiaticum
KEGG pathway pphy03440
Organism: Candidatus Phytoplasma asiaticum (Prokaryotes > Bacteria > Mycoplasmatota > Phytoplasma)
Derived from the reference map by orthology, which does not show that the pathway is active here.
Only part of this genome's gene assignments is listed here.
Class: Genetic Information Processing > Replication and repair

## Genes
* dnaB (H7686_0002590): replicative DNA helicase [K02314; EC 5.6.2.3]
* dnaG (H7686_0001615): DNA primase [K02316; EC 2.7.7.101]
* dnaN (H7686_0000010): DNA polymerase III subunit beta [K02338; EC 2.7.7.7]
* dnaX (H7686_0000115): DNA polymerase III subunit gamma/tau [K02343; EC 2.7.7.7]
* ruvA (H7686_0000410): Holliday junction branch migration protein RuvA [K03550]
* ruvB (H7686_0000405): holliday junction DNA helicase RuvB [K03551; EC 5.6.2.4]
* recA (H7686_0001735): recombination protein RecA [K03553]
* H7686_0001350: ATP-dependent helicase [K03657; EC 5.6.2.4]
* recU (H7686_0001855): recombination protein U [K03700]
* H7686_0000080: PHP domain-containing protein [K03763; EC 2.7.7.7]
* priA (H7686_0002340): primosomal protein N' (replication factor Y) (superfamily II helicase) [K04066; EC 5.6.2.4]
